Organism: Triticum dicoccoides
Source: MapMan bin assignment (PLAZA 5.0)

NAD-dependent glycerol-3-phosphate dehydrogenase (6):
TRIDC3AG047590 TRIDC1BG052760 LOC119270389 TRIDC1AG046530 LOC119278519 TRIDC3BG053770

Glycerol-3-phosphate acyltransferase (13):
- TRIDC1BG024250
- LOC119269624 (glycerol-3-phosphate 2-O-acyltransferase 6-like)
- TRIDC1AG042180
- LOC119349920 (glycerol-3-phosphate acyltransferase RAM2-like)
- TRIDC6BG006220
- TRIDC6AG004490
- TRIDC4AG039020
- TRIDC1AG020850
- LOC119284641 (glycerol-3-phosphate acyltransferase RAM2-like)
- TRIDC4BG010290
- LOC119277640 (glycerol-3-phosphate 2-O-acyltransferase 6-like)
- LOC119291523 (glycerol-3-phosphate acyltransferase RAM2-like)
- TRIDC6BG006280

Glycerol-3-phosphate acyltransferase (2):
- LOC119363438 (glycerol-3-phosphate acyltransferase 9-like)
- LOC119354273 (glycerol-3-phosphate acyltransferase 9-like)

Lysophosphatidate acyltransferase (4):
LOC119285849, LOC119307937, TRIDC5AG015570, LOC119348888

MapMan bin: Lipid metabolism > glycerolipid biosynthesis > phosphatidate > endoplasmic reticulum phosphatidate biosynthesis
Identifier: 5.2.1.2
Parent bin: Lipid metabolism > glycerolipid biosynthesis > phosphatidate
Child terms with annotated genes: Lipid metabolism > glycerolipid biosynthesis > phosphatidate > endoplasmic reticulum phosphatidate biosynthesis > NAD-dependent glycerol-3-phosphate dehydrogenase (6); Lipid metabolism > glycerolipid biosynthesis > phosphatidate > endoplasmic reticulum phosphatidate biosynthesis > glycerol-3-phosphate acyltransferase (GPAT4-8) (13); Lipid metabolism > glycerolipid biosynthesis > phosphatidate > endoplasmic reticulum phosphatidate biosynthesis > glycerol-3-phosphate acyltransferase (GPAT9) (2); Lipid metabolism > glycerolipid biosynthesis > phosphatidate > endoplasmic reticulum phosphatidate biosynthesis > lysophosphatidate acyltransferase (LPAT) (4)
